Pathway: Nucleotide excision repair - Flavobacterium fluviale
KEGG pathway ffl03420
Organism: Flavobacterium fluviale (Prokaryotes > Bacteria > Bacteroidota > Flavobacterium)
Projected from a reference pathway through KEGG orthologs, so not all of it need apply to this organism.
Class: Genetic Information Processing > Replication and repair

Genes
  mfd (HYN86_05525): transcription-repair coupling factor [K03723; EC 5.6.2.4]
  HYN86_18155: excinuclease ABC subunit UvrA [K03701]
  HYN86_11365: excinuclease ABC subunit A [K03701]
  HYN86_10170: excinuclease ABC subunit B [K03702]
  HYN86_03330: excinuclease ABC subunit C [K03703]
  HYN86_14380: ATP-dependent DNA helicase PcrA [K03657; EC 5.6.2.4]
  HYN86_14740: ATP-dependent DNA helicase [K03657; EC 5.6.2.4]
  HYN86_16300: ATP-dependent DNA helicase PcrA [K03657; EC 5.6.2.4]
  HYN86_07585: DNA polymerase I [K02335; EC 2.7.7.7]
  HYN86_12645: DNA ligase (NAD(+)) LigA [K01972; EC 6.5.1.2]
